L-proline biosynthesis in Neonectria ditissima

Class: Amino-acid biosynthesis. Proteins placed by automatic annotation (unreviewed entries).

Sub-pathway: L-glutamate 5-semialdehyde from L-glutamate
Step 2 of 2: glutamate-5-semialdehyde dehydrogenase (EC 1.2.1.41). Genes: AK830_g12264 (A0A0P7B3Q0)
  L-glutamate 5-semialdehyde + phosphate + NADP(+) = L-glutamyl 5-phosphate + NADPH + H(+) [RHEA:19541]

Sub-pathway: L-glutamate 5-semialdehyde from L-ornithine
Step 1 of 1: ornithine aminotransferase (EC 2.6.1.13). Genes: AK830_g7360 (A0A0N8H6K3), AK830_g9758 (A0A0P7AHA6), AK830_g6980 (A0A0P7AYA6)
  a 2-oxocarboxylate + L-ornithine = L-glutamate 5-semialdehyde + an L-alpha-amino acid [RHEA:13877]

Sub-pathway: L-proline from L-glutamate 5-semialdehyde
Step 1 of 1: pyrroline-5-carboxylate reductase (EC 1.5.1.2). Genes: AK830_g2393 (A0A0N8H8D0)
  L-proline + NADP(+) = (S)-1-pyrroline-5-carboxylate + NADPH + 2 H(+) [RHEA:14109]
